2-deoxy-D-ribose 1-phosphate degradation in Halanaerobium hydrogeniformans

Class: Carbohydrate degradation. Proteins placed by automatic annotation (unreviewed entries).

Sub-pathway: D-glyceraldehyde 3-phosphate and acetaldehyde from 2-deoxy-alpha-D-ribose 1-phosphate
Step 2 of 2: deoxyribose-phosphate aldolase (EC 4.1.2.4). Genes: deoC (Halsa_1666, E4RIL9), deoC (Halsa_0246, E4RNP7)
  2-deoxy-D-ribose 5-phosphate = D-glyceraldehyde 3-phosphate + acetaldehyde [RHEA:12821]
